L-lysine biosynthesis via DAP pathway in Halobacterium jilantaiense

Class: Amino-acid biosynthesis. Proteins placed by automatic annotation (unreviewed entries).

Sub-pathway: (S)-tetrahydrodipicolinate from L-aspartate
Step 1 of 4: aspartate kinase (EC 2.7.2.4). Genes: SAMN04487945_1862 (A0A1I0PQ88)
  L-aspartate + ATP = 4-phospho-L-aspartate + ADP [RHEA:23776]
Step 3 of 4: 4-hydroxy-tetrahydrodipicolinate synthase (EC 4.3.3.7). Genes: dapA (SAMN04487945_1121, A0A1I0NTA3)
  L-aspartate 4-semialdehyde + pyruvate = (2S,4S)-4-hydroxy-2,3,4,5-tetrahydrodipicolinate + H2O + H(+) [RHEA:34171]
Step 4 of 4: 4-hydroxy-tetrahydrodipicolinate reductase (EC 1.17.1.8). Genes: dapB (SAMN04487945_1122, A0A1I0NUT7)
  (S)-2,3,4,5-tetrahydrodipicolinate + NAD(+) + H2O = (2S,4S)-4-hydroxy-2,3,4,5-tetrahydrodipicolinate + NADH + H(+) [RHEA:35323]
  (S)-2,3,4,5-tetrahydrodipicolinate + NADP(+) + H2O = (2S,4S)-4-hydroxy-2,3,4,5-tetrahydrodipicolinate + NADPH + H(+) [RHEA:35331]

Sub-pathway: DL-2,6-diaminopimelate from LL-2,6-diaminopimelate
Step 1 of 1: diaminopimelate epimerase (EC 5.1.1.7). Genes: dapF (SAMN04487945_1125, A0A1I0NSX3)
  (2S,6S)-2,6-diaminopimelate = meso-2,6-diaminopimelate [RHEA:15393]

Sub-pathway: L-lysine from DL-2,6-diaminopimelate
Step 1 of 1: diaminopimelate decarboxylase (EC 4.1.1.20). Genes: lysA (SAMN04487945_1124, A0A1I0NT48)
  meso-2,6-diaminopimelate + H(+) = L-lysine + CO2 [RHEA:15101]
